One subsystem of EMBL GEMs Caldanaerobius polysaccharolyticus DSM 13641, a genome-scale metabolic model of Caldanaerobius polysaccharolyticus DSM 13641: 6 reactions and 4 genes.
The model file names no subsystems; reactions are grouped by the subsystem or pathway that their identifiers have in BiGG, VMH, KEGG or MetaCyc, so a group may be only a fragment of its pathway.

1. Hydroxymethylpyrimidine kinase (CTP)
   4-Amino-5-hydroxymethyl-2-methylpyrimidine + CTP => 4-Amino-2-methyl-5-phosphomethylpyrimidine + CDP + H+  (cytosol)
   Genes: WP_026485737.1

2. Hydroxymethylpyrimidine kinase (UTP)
   4-Amino-5-hydroxymethyl-2-methylpyrimidine + UTP => 4-Amino-2-methyl-5-phosphomethylpyrimidine + H+ + UDP  (cytosol)
   Genes: WP_026485737.1

3. Hydroxymethylpyrimidine kinase (GTP)
   4-Amino-5-hydroxymethyl-2-methylpyrimidine + GTP => 4-Amino-2-methyl-5-phosphomethylpyrimidine + GDP + H+  (cytosol)
   Genes: WP_026485737.1

4. 2C-methyl-D-erythritol 2,4 cyclodiphosphate dehydratase
   2-C-methyl-D-erythritol 2,4-cyclodiphosphate + H+ + Ferredoxin (reduced form 4:2) => 1-hydroxy-2-methyl-2-(E)-butenyl 4-diphosphate + H2O + Ferredoxin (oxidized form 4:2)  (cytosol)
   Genes: WP_026485886.1

5. 5,10-methylenetetrahydrofolate reductase (FADH2), EC 1.7.99.5
   Flavin adenine dinucleotide reduced + H+ + 5,10-Methylenetetrahydrofolate => 5-Methyltetrahydrofolate + Flavin adenine dinucleotide oxidized  (cytosol)
   Genes: WP_026486872.1

6. Phosphopantothenate-cysteine ligase, EC 6.3.2.5
   D-4'-Phosphopantothenate + CTP + L-Cysteine => N-((R)-4-Phosphopantothenoyl)-L-cysteine + CDP + H+ + Phosphate  (cytosol)
   Genes: WP_026487200.1

Genes: WP_026485737.1, WP_026485886.1, WP_026486872.1, WP_026487200.1

Subsystem: Vitamins and Cofactor Biosynthesis